Taurine biosynthesis in Orthonyx spaldingii

Class: Organosulfur biosynthesis. Proteins placed by automatic annotation (unreviewed entries).

Sub-pathway: hypotaurine from L-cysteine
Step 1 of 2: cysteine dioxygenase (EC 1.13.11.20). Genes: Cdo1 (ORTSPA_R14480, A0A7K8H411)
  L-cysteine + O2 = 3-sulfino-L-alanine + H(+) [RHEA:20441]
